Organism: Rahnella woolbedingensis. Proteins placed by automatic annotation (unreviewed entries).

Sub-pathway: protein N(6)-(lipoyl)lysine from octanoyl-[acyl-carrier-protein]
Step 1 of 2: lipoyl(octanoyl) transferase (EC 2.3.1.181). Genes: lipB (D6C13_10045, A0A419N9P4)
  octanoyl-[ACP] + L-lysyl-[protein] = N(6)-octanoyl-L-lysyl-[protein] + holo-[ACP] + H(+) [RHEA:17665]
Step 2 of 2: lipoyl synthase (EC 2.8.1.8). Genes: lipA (D6C13_10055, A0A419N9Q0)
  [[Fe-S] cluster scaffold protein carrying a second [4Fe-4S](2+) cluster] + N(6)-octanoyl-L-lysyl-[protein] + 2 oxidized [2Fe-2S]-[ferredoxin] + 2 S-adenosyl-L-methionine + 4 H(+) = [[Fe-S] cluster scaffold protein] + N(6)-[(R)-dihydrolipoyl]-L-lysyl-[protein] + 4 Fe(3+) + 2 hydrogen sulfide + 2 5'-deoxyadenosine + 2 L-methionine + 2 reduced [2Fe-2S]-[ferredoxin] [RHEA:16585]

Pathway: protein lipoylation via endogenous pathway (protein modification) in Rahnella woolbedingensis.
